# Ether lipid metabolism - Oleiphilus messinensis
KEGG pathway ome00565
Organism: Oleiphilus messinensis (Prokaryotes > Bacteria > other Gammaproteobacteria > Oleiphilus)
The steps and any description are KEGG's general ones. This genome's genes are matched to them by orthology.
Class: Metabolism > Lipid metabolism

## Reactions
- O-1-Alk-1-enyl-2-acyl-sn-glycero-3-phosphoethanolamine => 1-(1-Alkenyl)-sn-glycero-3-phosphoethanolamine. O-1-Alk-1-enyl-2-acyl-sn-glycero-3-phosphoethanolamine + H2O <=> 1-(1-Alkenyl)-sn-glycero-3-phosphoethanolamine + Carboxylate (R07379, EC 3.1.1.4). Catalysed by phospholipase A1/A2: OLMES_3812; TAG lipase / steryl ester hydrolase / phospholipase A2 / LPA acyltransferase: OLMES_3325, OLMES_3852.
- 1-Radyl-2-acyl-sn-glycero-3-phosphocholine => 1-Organyl-2-lyso-sn-glycero-3-phosphocholine. 1-Radyl-2-acyl-sn-glycero-3-phosphocholine + H2O <=> 1-Organyl-2-lyso-sn-glycero-3-phosphocholine + Carboxylate (R07387, EC 3.1.1.4). Catalysed by phospholipase A1/A2: OLMES_3812; TAG lipase / steryl ester hydrolase / phospholipase A2 / LPA acyltransferase: OLMES_3325, OLMES_3852.
- Acylglycerone phosphate => O-Alkylglycerone phosphate. Acylglycerone phosphate + Long-chain alcohol <=> O-Alkylglycerone phosphate + Long-chain acid anion (R04311, EC 2.5.1.26). Catalysed by alkyldihydroxyacetonephosphate synthase: OLMES_3736.
